Organism: Leersia perrieri
Source: PlantRegMap
Method: promoter motif matches that lie in conserved elements or pass the FunTFBS conservation filter

Targets with a functional binding site (FunTFBS) (37):
LPERR06G10210, LPERR12G13100, LPERR03G14760, LPERR08G11910, LPERR08G19650, LPERR02G11880, LPERR07G14770, LPERR02G30540, LPERR04G01190, LPERR07G07800, LPERR02G02870, LPERR12G01300, LPERR02G00960, LPERR06G22330, LPERR01G22760, LPERR08G08980, LPERR03G20220, LPERR10G08460, LPERR02G09290, LPERR10G09090, LPERR03G22230, LPERR03G20590, LPERR11G18910, LPERR01G14950, LPERR03G18470,
LPERR12G11610, LPERR11G16320, LPERR10G07260, LPERR06G03300, LPERR01G25510, LPERR02G05370, LPERR02G23260, LPERR08G17040, LPERR02G26410, EPlLPEG00000000969, LPERR02G26700, LPERR02G26400

Targets with a motif in a conserved element (88):
EPlLPEG00000000028, EPlLPEG00000000287, EPlLPEG00000001533, EPlLPEG00000001580, EPlLPEG00000001598, EPlLPEG00000001654, EPlLPEG00000001755, EPlLPEG00000001756, EPlLPEG00000001758, EPlLPEG00000001779, EPlLPEG00000001793, EPlLPEG00000001807, EPlLPEG00000001809, EPlLPEG00000001812, EPlLPEG00000001866, EPlLPEG00000001908, LPERR01G03790, LPERR01G13400, LPERR01G15780, LPERR01G22050, LPERR01G25250, LPERR01G25970, LPERR01G26470, LPERR01G26490, LPERR01G37790,
LPERR01G37950, LPERR01G38090, LPERR01G39140, LPERR02G05880, LPERR02G15310, LPERR02G15320, LPERR02G22000, LPERR02G22940, LPERR02G31200, LPERR03G02330, LPERR03G07780, LPERR03G10720, LPERR03G11700, LPERR03G27890, LPERR03G27930, LPERR03G29880, LPERR03G32330, LPERR03G33760, LPERR03G35520, LPERR04G00530, LPERR04G02340, LPERR04G02530, LPERR04G08400, LPERR04G10730, LPERR04G14930,
LPERR04G15340, LPERR04G19240, LPERR04G21030, LPERR04G24450, LPERR04G24850, LPERR04G25920, LPERR05G00720, LPERR05G03310, LPERR05G04520, LPERR06G00790, LPERR06G00860, LPERR06G18750, LPERR07G01350, LPERR07G03110, LPERR07G03120, LPERR07G13740, LPERR07G19370, LPERR07G19380, LPERR07G19690, LPERR07G20760, LPERR07G23460, LPERR07G23740, LPERR08G03550, LPERR08G10900, LPERR08G18700,
LPERR09G06660, LPERR09G10040, LPERR09G14730, LPERR09G16170, LPERR10G02400, LPERR10G08990, LPERR11G04370, LPERR11G09530, LPERR11G15630, LPERR11G17430, LPERR12G03050, LPERR12G04240, LPERR12G16000

Regulon: LPERR04G25100 targets
